Organism: Malus domestica. PlantSEED functional roles with their genes and reactions; genes were assigned by protein similarity to curated Arabidopsis enzymes.

Alpha-galactosidase (EC 3.2.1.22)
  genes: MDP0000274090, MDP0000173635, MDP0000699853, MDP0000880784, MDP0000148840, MDP0000186122, MDP0000222212, MDP0000841170, MDP0000213588
  H2O + Melibiose <=> beta-D-Glucose + alpha-D-Galactose

PlantSEED subsystem: Melibiose degradation.
Class: Carbohydrates
MetaCyc pathways covered: melibiose degradation